DTTP biosynthesis in Pseudomonas eucalypticola

Class: Pyrimidine metabolism. Proteins placed by automatic annotation (unreviewed entries).

Member: thymidylate synthase (EC 2.1.1.45). Genes: thyA (HWQ56_27555, A0A7D5DBI2)
  dUMP + (6R)-5,10-methylene-5,6,7,8-tetrahydrofolate = 7,8-dihydrofolate + dTMP [RHEA:12104]
